Bacterial cellulose biosynthesis in Pseudomonas corrugata

Class: Glycan metabolism. Proteins placed by automatic annotation (unreviewed entries).

Member: cellulose synthase (UDP-forming) (EC 2.4.1.12). Genes: ALQ77_03658 (A0A3M3EU19)
  [(1->4)-beta-D-glucosyl](n) + UDP-alpha-D-glucose = [(1->4)-beta-D-glucosyl](n+1) + UDP + H(+) [RHEA:19929]
Other members. Genes: ALQ77_03656 (A0A3M3ES11), ALQ77_03657 (A0A3M3ES84)
